Organism: Microbacterium aerolatum. Proteins placed by automatic annotation (unreviewed entries).

Member: 3-hydroxyacyl-CoA dehydrogenase (EC 1.1.1.35). Genes: MAE01_15990 (A0A511AGA7), MAE01_12770 (A0A511AHB3)
  a (3S)-3-hydroxyacyl-CoA + NAD(+) = a 3-oxoacyl-CoA + NADH + H(+) [RHEA:22432]

Pathway: fatty acid beta-oxidation (lipid metabolism) in Microbacterium aerolatum.
